Protoporphyrin-IX biosynthesis in Neoakkermansia glycaniphila

Class: Porphyrin-containing compound metabolism. Proteins placed by automatic annotation (unreviewed entries).

Sub-pathway: 5-aminolevulinate from L-glutamyl-tRNA(Glu)
Step 1 of 2: glutamyl-tRNA reductase (EC 1.2.1.70). Genes: hemA (PYTT_1591, A0A1H6LZH6)
  (S)-4-amino-5-oxopentanoate + tRNA(Glu) + NADP(+) = L-glutamyl-tRNA(Glu) + NADPH + H(+) [RHEA:12344]
Step 2 of 2: glutamate-1-semialdehyde 2,1-aminomutase (EC 5.4.3.8). Genes: hemL (PYTT_0641, A0A1C7PAV1)
  (S)-4-amino-5-oxopentanoate = 5-aminolevulinate [RHEA:14265]

Sub-pathway: coproporphyrinogen-III from 5-aminolevulinate
Step 1 of 4: porphobilinogen synthase (EC 4.2.1.24). Genes: PYTT_2024 (A0A1C7PG03)
  2 5-aminolevulinate = porphobilinogen + 2 H2O + H(+) [RHEA:24064]
